One subsystem of EMBL GEMs Albidovulum xiamenense CGMCC 1 10789, a genome-scale metabolic model of Albidovulum xiamenense CGMCC 1 10789: 3 reactions and 2 genes.
The model file names no subsystems; reactions are grouped by the subsystem or pathway that their identifiers have in BiGG, VMH, KEGG or MetaCyc, so a group may be only a fragment of its pathway.

- NAD+ + R Acetoin → H+ + NADH + Diacetyl in the cytosol. Acetoin dehydrogenase (EC 1.1.1.303), encoded by WP_092500081.1.
- NADP+ + R Acetoin → H+ + NADPH + Diacetyl in the cytosol. Acetoin dehydrogenase, encoded by WP_092500081.1.
- CO2 + H2O ⇌ H+ + Bicarbonate in the cytosol. HCO3 equilibration reaction (EC 4.2.1.1), encoded by WP_092497524.1 (can also be spontaneous).

Genes: WP_092500081.1, WP_092497524.1

Subsystem: Butanoate metabolism